# Aspergillus carlsbadensis CBS 12389 v1.0 (Aspcar1)

Carbohydrate-active enzymes of this genome, by CAZy family (JGI protein ids).
Taxonomy ID: 1810906
Lineage: cellular organisms; Eukaryota; Opisthokonta; Fungi; Dikarya; Ascomycota; saccharomyceta; Pezizomycotina; leotiomyceta; Eurotiomycetes; Eurotiomycetidae; Eurotiales; Aspergillaceae; Aspergillus; Aspergillus subgen. Nidulantes
PMID: 40371420
Glycoside Hydrolases (GH) in 388 proteins; GlycosylTransferases (GT) in 109 proteins; Polysaccharide Lyases (PL) in 26 proteins; Carbohydrate Esterases (CE) in 35 proteins; Auxiliary Activitys (AA) in 69 proteins; Carbohydrate-Binding Modules (CBM) in 80 proteins

GH1
  321473
  325323
  297792
  326341
  305162
  283943
  174440
  326293
  327073
GH2
  293878
  272541
  112268
  316863
  325424
  322068
  312334
  324748
  216300
  203329
  327266
  324905
  319210
  326092
  306130
  326272
  321925
  312254
  325440
GH3
  316943
  321072
  316472
  324711
  164426
  316249
  324673
  319205
  324833
  327051
  298919
  308917
  323418
  233482
  311103
  324747
  325914
  315078
  302193
  292590
  116504
  326375
  302633
  275070
  324828
  275279
  307689
  323082
  289254
  311847
  113552
  304502
GH5
  252342
  297760
  325103
  297719
  324980
  273338
  321373
  52321
  275624
  296691
  216807
  309786
  316000
  75583
GH5+CBM1
  302140
  315628
GH6
  309097
GH7
  28603
  325756
GH7+CBM1
  47340
GH10
  325309
  327276
  304194
  315384
GH10+CBM1
  325695
GH11
  302323
  326651
GH12
  81951
GH13
  251759
  327296
  149934
  296812
  289083
  287167
  233134
  112376
  313633
  322789
  313488
  273620
  309629
GH13+CBM20
  324721
GH13+GH133
  102501
GH13+GT5
  313635
  316215
GH15+CBM20
  292056
GH16
  310758
  300541
  287330
  295935
  308624
  318112
  164090
  292077
  129421
  62098
  275652
  324493
  273788
GH17
  236047
  273447
  318825
  314668
  239287
GH18
  315681
  277386
  326015
  304587
  254467
  317437
  101103
  298665
  313970
  282156
  277857
GH18+CBM18+GH18
  272709
GH20
  301529
  34615
GH24
  289581
GH25
  306586
  300829
GH26
  323508
GH27
  325261
  316453
  323773
GH27+CBMnc
  321991
GH28
  323804
  204831
  326646
  301569
  300368
  176461
  326940
  326197
  327348
  304316
  251672
  318568
GH28+GH78
  305747
GH31
  300557
  298081
  286969
  324367
  321965
  311030
  325249
  280811
  315678
  214188
GH32
  320218
  299273
  122104
  82360
GH32+CBM38
  322504
GH32+CBM38+CBM38+GH32+GH32
  315768
GH33
  302569
  318807
GH35
  166435
  324379
  302298
  326018
  321808
  324295
  321980
GH36
  310386
  287457
  166063
  279537
GH37
  276806
  302125
GH38
  124535
GH39
  322386
  306440
GH43
  129372
  313936
  309845
  58277
  257225
  289356
  318639
  33205
  306947
  283044
  321260
  320750
  303551
  312186
  320150
  306630
GH43+CBM35
  310611
  321104
GH43+CBM91
  305164
  298279
  320466
  321513
  321625
  320849
  322677
  324520
  311708
  324518
  317944
  325996
GH43+CBMnc
  308059
  324761
  321026
  326279
GH45
  313683
GH47
  280024
  304352
  283757
  284015
  313110
  307325
GH49
  327293
  327300
  317814
  317815
  327030
GH51
  276161
  318404
GH53
  308493
  299869
GH54+CBM42
  251754
GH55
  320676
  323589
  323423
  301502
GH55+CBM50+CBM50
  315101
GH62
  325974
GH63
  205632
GH65
  141723
GH67
  312940
  324899
  312941
GH71
  287575
  325419
  317994
  304593
  302209
  323309
  322647
  302456
  317974
GH71+CBM24+CBM24
  314764
GH71+CBM24+CBM24+CBM24
  34776
  320163
GH72
  271617
  293860
  288895
  313747
GH72+CBM43
  290361
  300884
  239168
GH74
  318834
GH75
  315122
  291877
  313813
GH76
  285525
  310338
  280423
  325443
  108868
  325851
  300348
  324514
GH78
  326028
  317902
  316406
  310030
  316033
  306048
  300061
  313671
  287965
  316469
  321897
  320468
  326288
  322498
  320467
  315092
  315077
  324746
  314239
  315992
  297816
GH79
  306836
  326196
  306792
GH79+GH78
  320701
GH81
  318781
GH88
  303823
  316412
  58883
  305874
  322834
GH92
  307790
  311685
  326560
  25452
  323518
GH93
  272295
  305973
  30237
  323047
GH95
  315374
  316409
  314563
GH95+GH1
  299587
GH105
  256529
  298508
  324147
  282663
GH114
  124975
GH115
  308190
  318922
  326602
  304693
  323774
GH125
  287065
GH127
  266283
GH128
  286051
  301082
GH131
  9228
GH132
  275310
  294682
GH134
  313580
GH135
  124854
  141025
GH135+GH135
  299817
GH142
  278810
GH154
  130481
  310294
  322829
  305873
GH162
  321474
GH172
  292640
GH184
  321724
GHnc
  306805
  320442
  325726
  325518
  312698
  314604
  146897
  279490
  325925
  321945
GHnc+CBM50
  285796
GT1
  220464
  320353
  312185
  272080
  304764
  295114
  266732
  326281
  283707
  287277
GT2
  279808
  39686
  299308
  316503
  140571
  301312
  313023
  233232
  5072
  316810
  297312
  111238
  175607
  324397
GT3
  234583
GT4
  125526
  310393
  130369
  302771
  324634
  10954
  179669
GT8
  314914
  237556
  311474
  291619
  318610
  294606
  285953
GT15
  316434
  181565
  236859
GT20
  274903
  326662
  211238
  316653
GT21
  299657
GT22
  288817
  284671
  326030
  283254
GT24
  297619
GT31
  259179
  304339
  272238
GT32
  58136
  108721
  268588
  321530
  322303
  204136
  297903
GT33
  56654
GT34
  84961
  271874
GT35
  273969
GT39
  26172
  282993
  280988
GT41
  99394
GT48
  317154
GT50
  325855
GT57
  285207
  277399
GT58
  182060
GT59
  290309
GT62
  120777
  297914
  294287
GT66
  282972
GT69
  235248
  96162
  314544
  319417
  303723
GT71
  179752
  319362
GT76
  264080
GT90
  281199
GT90+GT8
  300251
GTnc
  17630
  326420
  285723
  322252
  273324
  299373
  325237
  321542
  79866
  324242
  319672
  307413
  122687
  322546
  301705
  78857
PL1
  323530
  119127
  322326
  16107
  320082
  323391
  323537
  310134
  324548
  271677
  295269
PL3
  303442
  304985
  306662
  294405
  21749
  312759
PL4
  300180
  320499
  324416
  321102
PL7
  315825
PL9
  321252
PL11
  324329
PL26
  175726
PL27
  302023
CE1
  207135
  152928
  307697
CE4
  281909
  257471
  183036
  319228
CE5
  319678
  319560
  311231
  321230
  297210
  319624
  317915
  327100
  324149
  289249
CE8
  322703
  309604
CE9
  282874
CE12
  325428
  299502
CE16
  287252
  301963
  325664
  271680
  321831
CEnc
  311050
  313649
  64347
  20220
AA1
  302094
  315868
  317440
  322564
  307916
  321107
  312328
  290654
  325595
  321468
  233511
AA2
  308415
  318585
  302003
AA3
  310285
  325311
  303529
  325315
  326772
  313661
  310847
  324111
  314802
  203261
  268529
  310580
  326353
  299419
  282873
  315617
  309146
  299894
  326627
  311075
  291028
  321696
  322494
  170314
  317894
  306703
  302843
  282696
  284080
AA4
  325332
AA6
  281401
  320118
AA8
  285954
AA8+AA3
  301922
AA9
  317813
  304644
  210540
  277866
  316225
  300436
  275660
  324475
  318252
  325231
  162628
AA9+CBM1
  289324
  282448
AA11
  253768
  324875
AA13
  326740
AA13+CBM20
  324719
AA14
  314028
AA16
  137077
  322451
CBM1+CE2
  309145
CBM1+GH5
  321372
CBM1+GH6
  323634
CBM18+CBM18
  200818
CBM18+CBM18+GH18
  318932
  302903
CBM18+CE4+CBM18
  224887
CBM18+GH16
  147063
CBM18+GH18
  320564
  320969
  279319
CBM21
  225455
CBM48
  48483
  11857
CBM48+GH13
  283290
CBM50
  319698
  64932
  324135
  293176
  314841
CBM50+CBM18+GH18
  301650
  299840
CBM50+CBM50
  320114
  318933
CBM50+CBM50+CBM18+GH18
  1086
  316840
CBM50+CBM50+CBM50
  233385
  308683
  320968
CBM50+CBM50+CBM50+CBM50
  299839
  209175
CBM63
  4394
CBM67+GH78
  305165
CBM87+CE18
  125496
  324632
CBM96
  326801